A KEGG organism pathway
Organism: Psychrobacillus sp. AK 1817 (Prokaryotes > Bacteria > Bacilli > Psychrobacillus)
Projected from a reference pathway through KEGG orthologs, so not all of it need apply to this organism.

Genes
- xth (D0S48_16110): exodeoxyribonuclease III [K01142; EC 3.1.11.2]
- D0S48_00870: deoxyribonuclease IV [K01151; EC 3.1.21.2]
- D0S48_17000: DNA-3-methyladenine glycosylase I [K01246; EC 3.2.2.20]
- D0S48_01755: DNA-3-methyladenine glycosylase 2 family protein [K01247; EC 3.2.2.21]
- ligA (D0S48_16295): NAD-dependent DNA ligase LigA [K01972; EC 6.5.1.2]
- D0S48_19935: DNA polymerase I [K02335; EC 2.7.7.7]
- mutY (D0S48_17060): A/G-specific adenine glycosylase [K03575; EC 3.2.2.31]
- D0S48_09310: uracil-DNA glycosylase [K03648; EC 3.2.2.27]
- D0S48_14910: DNA-3-methyladenine glycosylase [K03652; EC 3.2.2.21]
- recJ (D0S48_00420): single-stranded-DNA-specific exonuclease [K07462; EC 3.1.-.-]
- D0S48_19940: bifunctional DNA-formamidopyrimidine glycosylase/DNA-(apurinic or apyrimidinic site) lyase [K10563; EC 3.2.2.23, 4.2.99.18]
- nth (D0S48_03515): endonuclease III [K10773; EC 3.2.2.-, 4.2.99.18]
- D0S48_14875: uracil-DNA glycosylase [K21929; EC 3.2.2.27]

This pathway is Base excision repair - Psychrobacillus sp. AK 1817.
KEGG pathway psyh03410
Class: Genetic Information Processing > Replication and repair
